phosphatidylcholine biosynthesis II in Chlorella ohadii
Subsystem of Chlorella Ohadii GEM (fayazsoleymani/c_ohadii_GEM), a genome-scale metabolic model of Chlorella ohadii. It holds 4 reactions and 2 genes.
The model file names no subsystems; reactions are grouped by the subsystem or pathway that their identifiers have in BiGG, VMH, KEGG or MetaCyc, so a group may be only a fragment of its pathway.

1. choline-phosphate cytidylyltransferase;cholinephosphate cytidylyltransferase;CTP:phosphocholine cytidylyltransferase, EC 2.7.7.15
   phosphocholine [mitochondrion] + H+ [mitochondrion] + CTP [mitochondrion] + 6.14549e-05 prot_KAI7844650.1 [0] -> CDP-choline [mitochondrion] + diphosphate [mitochondrion]
   Genes: KAI7842879.1

2. phosphoethanolamine N-methyltransferase;S-adenosyl-L-methionine:ethanolamine-phosphate N-methyltransferase, EC 2.1.1.103
   S-adenosyl-L-methionine [cytoplasm] + O-phosphoethanolamine [cytoplasm] + 0.00030759 prot_KAI7838277.1 [0] -> S-adenosyl-L-homocysteine [cytoplasm] + N-methylethanolamine phosphate [cytoplasm] + H+ [cytoplasm]
   Genes: KAI7837993.1

3. S-adenosyl-L-methionine:N-methylethanolamine-phosphate N-methyltransferase;N-methylphosphoethanolamine N-methyltransferase, EC 2.1.1.103
   N-methylethanolamine phosphate [cytoplasm] + S-adenosyl-L-methionine [cytoplasm] + 0.000298568 prot_KAI7844182.1 [0] -> S-adenosyl-L-homocysteine [cytoplasm] + N-dimethylethanolamine phosphate [cytoplasm] + H+ [cytoplasm]
   Genes: KAI7837993.1

4. S-adenosyl-L-methionine:N-dimethylethanolamine-phosphate N-methyltransferase, EC 2.1.1.103
   N-dimethylethanolamine phosphate [cytoplasm] + S-adenosyl-L-methionine [cytoplasm] + 0.00030759 prot_KAI7844182.1 [0] -> S-adenosyl-L-homocysteine [cytoplasm] + H+ [cytoplasm] + phosphocholine [cytoplasm]
   Genes: KAI7837993.1

Genes: KAI7842879.1, KAI7837993.1